Galactose metabolism in Sandaracinus amylolyticus

Class: Carbohydrate metabolism. Proteins placed by automatic annotation (unreviewed entries).

Member: UDP-glucose--hexose-1-phosphate uridylyltransferase (EC 2.7.7.12). Genes: DB32_000988 (A0A0F6SDQ2)
  alpha-D-galactose 1-phosphate + UDP-alpha-D-glucose = alpha-D-glucose 1-phosphate + UDP-alpha-D-galactose [RHEA:13989]
